Lysine degradation - Heliorestis convoluta
KEGG pathway hcv00310
Organism: Heliorestis convoluta (Prokaryotes > Bacteria > Clostridia > Heliorestis)
Projected from a reference pathway through KEGG orthologs, so not all of it need apply to this organism.
Class: Metabolism > Amino acid metabolism

[Reactions]
Acetoacetyl-CoA => Acetyl-CoA. 2 Acetyl-CoA <=> CoA + Acetoacetyl-CoA (R00238, EC 2.3.1.9). Catalysed by acetyl-CoA C-acetyltransferase: FTV88_1292, FTV88_0567.
Cadaverine => 5-Aminopentanal. Cadaverine + 2-Oxoglutarate <=> 5-Aminopentanal + L-Glutamate (R12214, EC 2.6.1.82). Catalysed by putrescine aminotransferase: FTV88_1654.
L-Lysine <=> (3S)-3,6-Diaminohexanoate (R00461, EC 5.4.3.2). Catalysed by lysine 2,3-aminomutase: ablA (FTV88_2887), FTV88_2322, kamA (FTV88_2326).
